Protoporphyrin-IX biosynthesis in Amycolatopsis eburnea

Class: Porphyrin-containing compound metabolism. Proteins placed by automatic annotation (unreviewed entries).

Sub-pathway: 5-aminolevulinate from L-glutamyl-tRNA(Glu)
Step 1 of 2: glutamyl-tRNA reductase (EC 1.2.1.70). Genes: hemA (EIY87_19685, A0A3R9F9E3)
  (S)-4-amino-5-oxopentanoate + tRNA(Glu) + NADP(+) = L-glutamyl-tRNA(Glu) + NADPH + H(+) [RHEA:12344]
Step 2 of 2: glutamate-1-semialdehyde 2,1-aminomutase (EC 5.4.3.8). Genes: hemL (EIY87_19630, A0A3R9DX22)
  (S)-4-amino-5-oxopentanoate = 5-aminolevulinate [RHEA:14265]

Sub-pathway: coproporphyrinogen-III from 5-aminolevulinate
Step 1 of 4: porphobilinogen synthase (EC 4.2.1.24). Genes: hemB (EIY87_19670, A0A427T9M3)
  2 5-aminolevulinate = porphobilinogen + 2 H2O + H(+) [RHEA:24064]
Step 4 of 4: uroporphyrinogen decarboxylase (EC 4.1.1.37). Genes: hemE (EIY87_43300, A0A3R9F2Q2)
  uroporphyrinogen III + 4 H(+) = coproporphyrinogen III + 4 CO2 [RHEA:19865]
